Gluconeogenesis in Maioricimonas rarisocia Mal4

Genome GCF_007747795.1 (Planctomycetota); 4 of 6 orthologous groups present.

- PpsA, Phosphoenolpyruvate synthase/pyruvate phosphate dikinase (COG0574; EC 2.7.9.1;EC 2.7.9.2): Mal4_RS18090 (WP_231746567.1, 984 aa), Mal4_RS25945 (WP_197443859.1, 856 aa)
  pyruvate + phosphate + ATP = phosphoenolpyruvate + AMP + diphosphate + H(+); pyruvate + ATP + H2O = phosphoenolpyruvate + AMP + phosphate + 2 H(+)
- PckA, Phosphoenolpyruvate carboxykinase, ATP-dependent (COG1866; EC 4.1.1.49): Mal4_RS14395 (WP_145369904.1, 528 aa)
  oxaloacetate + ATP = phosphoenolpyruvate + ADP + CO2
- Fbp, Fructose-1,6-bisphosphatase (COG0158; EC 3.1.3.11): Mal4_RS14895 (WP_231746531.1, 348 aa)
  beta-D-fructose 1,6-bisphosphate + H2O = beta-D-fructose 6-phosphate + phosphate
- SuhB, Archaeal fructose-1,6-bisphosphatase (COG0483; EC 3.1.3.11): Mal4_RS06315 (WP_145367651.1, 254 aa), Mal4_RS14425 (WP_145369910.1, 308 aa), Mal4_RS14440 (WP_231746522.1, 273 aa), Mal4_RS22925 (WP_145371620.1, 259 aa)
  beta-D-fructose 1,6-bisphosphate + H2O = beta-D-fructose 6-phosphate + phosphate
Not found in this genome: PckG (COG1274), FbpC (COG3855)
